# Protein biosynthesis > organelle machinery > plastidial ribosome > small ribosomal subunit proteome > component psRPS7

Organism: Brachypodium distachyon
Source: MapMan bin assignment (PLAZA 5.0)

Genes assigned to this bin (6):
Bradi1g05715, Bradi1g05801, Bradi3g27289, Bradi4g17010, Bradi4g17694, Bradi4g23940

Identifier: 17.7.2.2.7
Parent bin: Protein biosynthesis > organelle machinery > plastidial ribosome > small ribosomal subunit proteome
